Glycogen biosynthesis in Nocardia colli

Class: Glycan biosynthesis. Proteins placed by automatic annotation (unreviewed entries).

Member: glucose-1-phosphate adenylyltransferase (EC 2.7.7.27). Genes: glgC (F3087_13980, A0A5N0EGR6)
  alpha-D-glucose 1-phosphate + ATP + H(+) = ADP-alpha-D-glucose + diphosphate [RHEA:12120]
Other members. Genes: glgB (F3087_20795, A0A5N0ED64)
